# altered Notch signaling pathway involving promoters

Organism: Ictidomys tridecemlineatus
Source: Rat Genome Database Pathway Ontology annotations
Evidence codes: ISO sequence orthology

An altered Notch signaling pathway due to mutation(s) in the promoters of target gene(s).

Genes annotated directly (1):
- Hey1 (hes related family bHLH transcription factor with YRPW motif 1): ISO PMID:12548545

Identifier: PW:0000343
Parent terms: is a altered Notch signaling pathway
